A KEGG organism pathway
Organism: Vollenhovia emeryi (Eukaryotes > Animals > Insects > Hymenoptera)
Projected from a reference pathway through KEGG orthologs, so not all of it need apply to this organism.

Reactions:
  Morphine (BAN) => Morphine-3-glucuronide. Morphine + UDP-glucuronate <=> Morphine-3-glucuronide + UDP (R08262, EC 2.4.1.17). Catalysed by glucuronosyltransferase: 105558530, 105559834, 105560821, 105561876, 105565122, 105565838, 105568357, 105569557.
  Morphine (BAN) => Morphine-6-glucuronide. Morphine + UDP-glucuronate <=> Morphine-6-glucuronide + UDP (R08263, EC 2.4.1.17). Catalysed by glucuronosyltransferase: 105558530, 105559834, 105560821, 105561876, 105565122, 105565838, 105568357, 105569557.
  Codeine (USP) => Codeine-6-glucuronide. UDP-glucuronate + Codeine <=> UDP + Codeine-6-glucuronide (R08261, EC 2.4.1.17). Catalysed by glucuronosyltransferase: 105558530, 105559834, 105560821, 105561876, 105565122, 105565838, 105568357, 105569557.
  Aldophosphamide => Alcophosphamide. Aldophosphamide + NADH + H+ <=> Alcophosphamide + NAD+ (R08281, EC 1.1.1.1). Catalysed by S-(hydroxymethyl)glutathione dehydrogenase / alcohol dehydrogenase: Fdh (105558521).
  2-Phenyl-1,3-propanediol monocarbamate => 3-Carbamoyl-2-phenylpropionaldehyde. 2-Phenyl-1,3-propanediol monocarbamate + NAD+ <=> 3-Carbamoyl-2-phenylpropionaldehyde + NADH + H+ (R08306, EC 1.1.1.1). Catalysed by S-(hydroxymethyl)glutathione dehydrogenase / alcohol dehydrogenase: Fdh.
  4-Hydroxy-5-phenyltetrahydro-1,3-oxazin-2-one => 5-Phenyl-1,3-oxazinane-2,4-dione. 4-Hydroxy-5-phenyltetrahydro-1,3-oxazin-2-one + NAD+ <=> 5-Phenyl-1,3-oxazinane-2,4-dione + NADH + H+ (R08310, EC 1.1.1.1). Catalysed by S-(hydroxymethyl)glutathione dehydrogenase / alcohol dehydrogenase: Fdh.

The pathway described above: Drug metabolism - cytochrome P450 - Vollenhovia emeryi
KEGG pathway vem00982
Class: Metabolism > Xenobiotics biodegradation and metabolism
